A KEGG organism pathway
Organism: Gemmatimonas phototrophica (Prokaryotes > Bacteria > Gemmatimonadota > Gemmatimonas)
Projected from a reference pathway through KEGG orthologs, so not all of it need apply to this organism.
Only part of this genome's gene assignments is listed here.

[Reactions]
- 1,2-Diacyl-sn-glycerol => Phosphatidate. ATP + 1,2-Diacyl-sn-glycerol <=> ADP + Phosphatidate (R02240, EC 2.7.1.107). Catalysed by diacylglycerol kinase (ATP): GEMMAAP_13490.
- sn-Glycerol 3-phosphate <=> Glycerone phosphate. sn-Glycerol 3-phosphate + NAD+ <=> Glycerone phosphate + NADH + H+ (R00842, EC 1.1.1.94). Catalysed by glycerol-3-phosphate dehydrogenase (NAD(P)+): gpsA (GEMMAAP_08725).
- 3-(O-Geranylgeranyl)-sn-glycerol 1-phosphate => 2,3-Bis-(O-geranylgeranyl)-sn-glycerol 1-phosphate. Geranylgeranyl diphosphate + 3-(O-Geranylgeranyl)-sn-glycerol 1-phosphate <=> Diphosphate + 2,3-Bis-(O-geranylgeranyl)-sn-glycerol 1-phosphate (R04520, EC 2.5.1.42). Catalysed by geranylgeranylglycerol-phosphate geranylgeranyltransferase: GEMMAAP_12495.
- sn-Glycerol 3-phosphate <=> Glycerone phosphate. sn-Glycerol 3-phosphate + NADP+ <=> Glycerone phosphate + NADPH + H+ (R00844, EC 1.1.1.94). Catalysed by glycerol-3-phosphate dehydrogenase (NAD(P)+): gpsA.
- Phosphatidylglycerol => Cardiolipin. 2 Phosphatidylglycerol <=> Cardiolipin + Glycerol (R07390, EC 2.7.8.-). Catalysed by cardiolipin synthase A/B: GEMMAAP_19165.

This pathway is Glycerophospholipid metabolism - Gemmatimonas phototrophica.
KEGG pathway gph00564
Class: Metabolism > Lipid metabolism
